A KEGG organism pathway
Organism: Dokdonia donghaensis (Prokaryotes > Bacteria > Bacteroidota > Dokdonia)
Derived from the reference map by orthology, which does not show that the pathway is active here.

Genes
  I597_1283: preprotein translocase subunit SecY [K03076]
  I597_2690: preprotein translocase subunit SecE [K03073]
  I597_0029: preprotein translocase subunit SecG [K03075]
  I597_1386: bifunctional preprotein translocase subunit SecD/SecF [K12257]
  I597_2011: preprotein translocase subunit YajC [K03210]
  yidC (I597_1686): Membrane protein insertase YidC [K03217]
  I597_1502: preprotein translocase subunit SecA [K03070; EC 7.4.2.8]
  ffh (I597_2413): Signal recognition particle protein [K03106; EC 3.6.5.4]
  ftsY (I597_1393): Signal recognition particle receptor FtsY [K03110]
  tatAy (I597_0636): Sec-independent protein translocase protein TatAy [K03116]
  I597_1369: twin arginine translocase protein A [K03116]
  tatC (I597_2706): Sec-independent protein translocase protein TatC [K03118]
  lepB (I597_2785): Signal peptidase I [K03100; EC 3.4.21.89]
  I597_0561: lipoprotein signal peptidase [K03101; EC 3.4.23.36]

The pathway described above: Protein export - Dokdonia donghaensis
KEGG pathway ddo03060
Class: Genetic Information Processing > Folding, sorting and degradation
